Organism: Candidatus Mycosynbacter amalyticus. Proteins placed by automatic annotation (unreviewed entries).

Sub-pathway: L-seryl-tRNA(Sec) from L-serine and tRNA(Sec)
Step 1 of 1: serine--tRNA ligase (EC 6.1.1.11). Genes: serS (GII36_01590, A0A857MPE3)
  tRNA(Sec) + L-serine + ATP = L-seryl-tRNA(Sec) + AMP + diphosphate + H(+) [RHEA:42580]
  tRNA(Ser) + L-serine + ATP = L-seryl-tRNA(Ser) + AMP + diphosphate + H(+) [RHEA:12292]

Pathway: selenocysteinyl-tRNA(Sec) biosynthesis (aminoacyl-trna biosynthesis) in Candidatus Mycosynbacter amalyticus.
